Constitutive androstane receptor pathway
Organism: Pan troglodytes. WikiPathways WP2875.
This pathway was inferred from Homo sapiens pathway WP2875.gpml (WP2875_r141123) with a 81.0% conversion rate.
Classified as: signaling pathway

The Constitutive Androstane Receptor (CAR) is a nuclear receptor and functions as a sensor for xenobiotics. It regulates transcription of genes encoding proteins in metabolism and excretion of xenobiotics.

Proteins on this pathway have targeted assays available via the CPTAC Assay Portal.

How the pathway is wired (the order is not curated; it follows the arrows of the diagram):
1. Ligand binds NR1I3
2. NR1I3:HSP90AA1:DNAJC7 complex => NR1I3:Ligand complex + HSP90AA1:DNAJC7 complex
3. NR1I3:Ligand complex -> PBREM (RXRA:NR1I3:Ligand complex) (with RXRA [nucleus])

Also drawn, without a connecting line: (ABCB1, ABCC2, ABCC3); (UGT1A1, UGT1A4, UGT1A6, UGT1A9, UGT1A3); Coregulators (NCOA6, SP1, NCOA1, PPARGC1A, NCOA2, SMC1A); (CYP2C9, CYP2A6, CYP2C19, GSTA2, CYP3A5, CYP3A4, CYP2B6); (CYP4A11, SULT1A1, SULT2A1, ALAS1, EHHADH, FOXO1); PTPA

Members (27): NR1I3, RXRA, PTPA, HSP90AA1, DNAJC7, NCOA6, SP1, NCOA1, PPARGC1A, NCOA2, SMC1A, CYP2C9, ABCB1, UGT1A1, ABCC2, CYP4A11, CYP2C19, SULT1A1, GSTA2, CYP3A5, SULT2A1, CYP3A4, ALAS1, EHHADH, CYP2B6, ABCC3, FOXO1

Compounds: Ligand

Diagram labels: CAR target genes; Phase 2 metabolism; Multi-drug resistance; Other; Drug and steroid metabolism; TATA box
Notes on components:
- NR1I3: nuclear receptor subfamily 1, group I, member 3
- RXRA: retinoid X receptor, alpha
- PTPA: plays a role in translocation of CAR
- HSP90AA1: heat shock protein 90kDa alpha (cytosolic), class A member 1
- DNAJC7: DnaJ (Hsp40) homolog, subfamily C, member 7
- NCOA6: nuclear receptor coactivator 6
- SP1: Sp1 transcription factor
- NCOA1: nuclear receptor coactivator 1
- PPARGC1A: peroxisome proliferator-activated receptor gamma, coactivator 1 alpha
- NCOA2: nuclear receptor coactivator 2
- SMC1A: structural maintenance of chromosomes 1A
- CYP2C9: cytochrome P450, family 2, subfamily C, polypeptide 9
- ABCB1: ATP-binding cassette, sub-family B (MDR/TAP), member 1
- ABCC2: ATP-binding cassette, sub-family C (CFTR/MRP), member 2
- CYP2A6: cytochrome P450, family 2, subfamily A, polypeptide 6
- CYP2C19: cytochrome P450, family 2, subfamily C, polypeptide 19
- SULT1A1: during fasting
- GSTA2: glutathione S-transferase alpha 2
- CYP3A5: cytochrome P450, family 3, subfamily A, polypeptide 5
- CYP3A4: cytochrome P450, family 3, subfamily A, polypeptide 4
- CYP2B6: cytochrome P450, family 2, subfamily B, polypeptide 6
- ABCC3: ATP-binding cassette, sub-family C (CFTR/MRP), member 3
Literature for components:
- RXRA: PMID 15610735, 11803135
- CYP2C9: PMID 18288955
- ABCB1: PMID 12611900
- UGT1A1: PMID 11343253
- ABCC2: PMID 15581595
- CYP2A6: PMID 12611900
- CYP4A11: PMID 15581595
- CYP2C19: PMID 18288955
- SULT1A1: PMID 15004031
- GSTA2: PMID 12611900
- CYP3A5: PMID 18288955
- SULT2A1: PMID 17595319
- CYP3A4: PMID 18288955
- ALAS1: PMID 12611900
- EHHADH: PMID 15581595
- CYP2B6: PMID 18288955
- ABCC3: PMID 15581595
- UGT1A4: PMID 21420387
- UGT1A6: PMID 21420387
- UGT1A9: PMID 21420387
- UGT1A3: PMID 21420387
- FOXO1: PMID 15340055
References:
- Hashimoto K et al. (2011) Crosstalk of thyroid hormone receptor and liver X receptor in lipid metabolism and beyond [Review]. Endocr J. PMID 21908933
- Mandard S et al. (2004) Peroxisome proliferator-activated receptor alpha target genes. Cell Mol Life Sci. PMID 14999402
- Li AC et al. (2004) PPAR- and LXR-dependent pathways controlling lipid metabolism and the development of atherosclerosis. J Lipid Res. PMID 15489539
- Maglich JM et al. (2003) Identification of a novel human constitutive androstane receptor (CAR) agonist and its use in the identification of CAR target genes. J Biol Chem. PMID 12611900
- Weiss C et al. (2008) TCDD deregulates contact inhibition in rat liver oval cells via Ah receptor, JunD and cyclin A. Oncogene. PMID 17952121
- Pascussi JM et al. (2003) The expression of CYP2B6, CYP2C9 and CYP3A4 genes: a tangle of networks of nuclear and steroid receptors. Biochim Biophys Acta. PMID 12573484
- Tachibana K et al. (2005) Gene expression profiling of potential peroxisome proliferator-activated receptor (PPAR) target genes in human hepatoblastoma cell lines inducibly expressing different PPAR isoforms. Nucl Recept. PMID 16197558
- Weiss C et al. (2005) TCDD induces c-jun expression via a novel Ah (dioxin) receptor-mediated p38-MAPK-dependent pathway. Oncogene. PMID 15897893
- Lindsey S et al. (2011) The aryl hydrocarbon receptor (AHR) transcription factor regulates megakaryocytic polyploidization. Br J Haematol. PMID 21226706
- Rochette-Egly C et al. (2009) Dynamic and combinatorial control of gene expression by nuclear retinoic acid receptors (RARs). Nucl Recept Signal. PMID 19471584
- Vezina CM et al. (2004) Subchronic exposure to TCDD, PeCDF, PCB126, and PCB153: effect on hepatic gene expression. Environ Health Perspect. PMID 15598615
- Wang JC et al. (2004) Chromatin immunoprecipitation (ChIP) scanning identifies primary glucocorticoid receptor target genes. Proc Natl Acad Sci U S A. PMID 15501915
- Drocourt L et al. (2002) Expression of CYP3A4, CYP2B6, and CYP2C9 is regulated by the vitamin D receptor pathway in primary human hepatocytes. J Biol Chem. PMID 11991950
- Maglich JM et al. (2004) The nuclear receptor CAR is a regulator of thyroid hormone metabolism during caloric restriction. J Biol Chem. PMID 15004031
- Köhle C et al. (2007) Coordinate regulation of Phase I and II xenobiotic metabolisms by the Ah receptor and Nrf2. Biochem Pharmacol. PMID 17266942
- Timsit YE et al. (2007) CAR and PXR: the xenobiotic-sensing receptors. Steroids. PMID 17284330
- Sugatani J et al. (2001) The phenobarbital response enhancer module in the human bilirubin UDP-glucuronosyltransferase UGT1A1 gene and regulation by the nuclear receptor CAR. Hepatology. PMID 11343253
- Rowlands JC et al. (1997) Aryl hydrocarbon receptor-mediated signal transduction. Crit Rev Toxicol. PMID 9099515
- Gadaleta RM et al. (2010) Bile acids and their nuclear receptor FXR: Relevance for hepatobiliary and gastrointestinal disease. Biochim Biophys Acta. PMID 20399894
- Xu RX et al. (2004) A structural basis for constitutive activity in the human CAR/RXRalpha heterodimer. Mol Cell. PMID 15610735
- Krogsdam AM et al. (2002) Nuclear receptor corepressor-dependent repression of peroxisome-proliferator-activated receptor delta-mediated transactivation. Biochem J. PMID 11903058
- Fijten RR et al. (2013) Pathways for ligand activated nuclear receptors to unravel the genomic responses induced by hepatotoxicants. Curr Drug Metab. PMID 24261707
- Hockley SL et al. (2007) AHR- and DNA-damage-mediated gene expression responses induced by benzo(a)pyrene in human cell lines. Chem Res Toxicol. PMID 17944540
- Marchand A et al. (2005) 2,3,7,8-Tetrachlorodibenzo-p-dioxin induces insulin-like growth factor binding protein-1 gene expression and counteracts the negative effect of insulin. Mol Pharmacol. PMID 15496506
- Gao H et al. (2008) Genome-wide identification of estrogen receptor alpha-binding sites in mouse liver. Mol Endocrinol. PMID 17901129
- Le Vee M et al. (2010) Involvement of aryl hydrocarbon receptor in basal and 2,3,7,8-tetrachlorodibenzo-p-dioxin-induced expression of target genes in primary human hepatocytes. Toxicol In Vitro. PMID 20619336
- Bock KW (2011) From differential induction of UDP-glucuronosyltransferases in rat liver to characterization of responsible ligand-activated transcription factors, and their multilevel crosstalk in humans. Biochem Pharmacol. PMID 21420387
- Handschin C et al. (2005) Regulatory network of lipid-sensing nuclear receptors: roles for CAR, PXR, LXR, and FXR. Arch Biochem Biophys. PMID 15581595
- Pavek P et al. (2008) Xenobiotic-induced transcriptional regulation of xenobiotic metabolizing enzymes of the cytochrome P450 superfamily in human extrahepatic tissues. Curr Drug Metab. PMID 18288955
- Kodama S et al. (2004) Nuclear receptors CAR and PXR cross talk with FOXO1 to regulate genes that encode drug-metabolizing and gluconeogenic enzymes. Mol Cell Biol. PMID 15340055
- Cai Y et al. (2002) The role of hepatocyte RXR alpha in xenobiotic-sensing nuclear receptor-mediated pathways. Eur J Pharm Sci. PMID 11803135
- Willson TM et al. (2002) PXR, CAR and drug metabolism. Nat Rev Drug Discov. PMID 12120277
- Jeon MS et al. (2000) The murine IL-2 promoter contains distal regulatory elements responsive to the Ah receptor, a member of the evolutionarily conserved bHLH-PAS transcription factor family. J Immunol. PMID 11120824
- Haarmann-Stemmann T et al. (2009) Growth factors, cytokines and their receptors as downstream targets of arylhydrocarbon receptor (AhR) signaling pathways. Biochem Pharmacol. PMID 18848820
- Rodríguez-Sosa M et al. (2005) Over-production of IFN-gamma and IL-12 in AhR-null mice. FEBS Lett. PMID 16289099
- Nilsson S et al. (2011) Estrogen receptors: therapies targeted to receptor subtypes. Clin Pharmacol Ther. PMID 21124311
- Hariparsad N et al. (2009) Identification of pregnane-X receptor target genes and coactivator and corepressor binding to promoter elements in human hepatocytes. Nucleic Acids Res. PMID 19129222
- Smoak KA et al. (2004) Mechanisms of glucocorticoid receptor signaling during inflammation. Mech Ageing Dev. PMID 15541765
- Echchgadda I et al. (2007) The xenobiotic-sensing nuclear receptors pregnane X receptor, constitutive androstane receptor, and orphan nuclear receptor hepatocyte nuclear factor 4alpha in the regulation of human steroid-/bile acid-sulfotransferase. Mol Endocrinol. PMID 17595319
- Han S et al. (2009) Mechanism of vitamin D receptor inhibition of cholesterol 7alpha-hydroxylase gene transcription in human hepatocytes. Drug Metab Dispos. PMID 19106115
- Mimura J et al. (2003) Functional role of AhR in the expression of toxic effects by TCDD. Biochim Biophys Acta. PMID 12573486